L-arginine degradation via AST pathway in Aquitalea palustris

Class: Amino-acid degradation. Proteins placed by automatic annotation (unreviewed entries).

Sub-pathway: L-glutamate and succinate from L-arginine
Step 2 of 5: N-succinylarginine dihydrolase (EC 3.5.3.23). Genes: astB (EAY64_03825, A0A454JMB7)
  N(2)-succinyl-L-arginine + 2 H2O + 2 H(+) = N(2)-succinyl-L-ornithine + 2 NH4(+) + CO2 [RHEA:19533]
Step 4 of 5: succinylglutamate-semialdehyde dehydrogenase (EC 1.2.1.71). Genes: astD (EAY64_03820, A0A454JM51)
  N-succinyl-L-glutamate 5-semialdehyde + NAD(+) + H2O = N-succinyl-L-glutamate + NADH + 2 H(+) [RHEA:10812]
Step 5 of 5: succinylglutamate desuccinylase (EC 3.5.1.96). Genes: astE (EAY64_12540, A0A454JH68)
  N-succinyl-L-glutamate + H2O = L-glutamate + succinate [RHEA:15169]
